Regulon: Pavir.5KG581700 targets (part 7 of 11)
Species: Panicum virgatum
Database: PlantRegMap

Genes with the motif in their promoter, continued:
Pavir.6KG029300, Pavir.6KG029800, Pavir.6KG030400, Pavir.6KG030500, Pavir.6KG031600, Pavir.6KG031700, Pavir.6KG031800, Pavir.6KG032700, Pavir.6KG033500, Pavir.6KG034300, Pavir.6KG034600, Pavir.6KG034700, Pavir.6KG035100, Pavir.6KG035400, Pavir.6KG036600, Pavir.6KG037300, Pavir.6KG037600, Pavir.6KG037700, Pavir.6KG037800, Pavir.6KG039400, Pavir.6KG039500, Pavir.6KG039600, Pavir.6KG040100, Pavir.6KG040200, Pavir.6KG041900,
Pavir.6KG043300, Pavir.6KG043500, Pavir.6KG043700, Pavir.6KG044000, Pavir.6KG045700, Pavir.6KG046100, Pavir.6KG046700, Pavir.6KG047200, Pavir.6KG047400, Pavir.6KG047600, Pavir.6KG047700, Pavir.6KG048800, Pavir.6KG049200, Pavir.6KG049500, Pavir.6KG050300, Pavir.6KG050600, Pavir.6KG050700, Pavir.6KG050800, Pavir.6KG051300, Pavir.6KG052100, Pavir.6KG052200, Pavir.6KG052900, Pavir.6KG053000, Pavir.6KG054600, Pavir.6KG054800,
Pavir.6KG055800, Pavir.6KG057700, Pavir.6KG058300, Pavir.6KG058400, Pavir.6KG058500, Pavir.6KG061000, Pavir.6KG061900, Pavir.6KG063900, Pavir.6KG064300, Pavir.6KG065400, Pavir.6KG065700, Pavir.6KG066500, Pavir.6KG067500, Pavir.6KG067800, Pavir.6KG068000, Pavir.6KG068100, Pavir.6KG069000, Pavir.6KG069200, Pavir.6KG070200, Pavir.6KG070900, Pavir.6KG074100, Pavir.6KG074600, Pavir.6KG075000, Pavir.6KG075400, Pavir.6KG075500,
Pavir.6KG075900, Pavir.6KG078100, Pavir.6KG078200, Pavir.6KG078500, Pavir.6KG080900, Pavir.6KG082300, Pavir.6KG082800, Pavir.6KG084000, Pavir.6KG084500, Pavir.6KG086500, Pavir.6KG087400, Pavir.6KG088000, Pavir.6KG088500, Pavir.6KG089000, Pavir.6KG089100, Pavir.6KG089700, Pavir.6KG089900, Pavir.6KG090000, Pavir.6KG090400, Pavir.6KG090600, Pavir.6KG090800, Pavir.6KG091100, Pavir.6KG092000, Pavir.6KG092800, Pavir.6KG093600,
Pavir.6KG094000, Pavir.6KG095700, Pavir.6KG095900, Pavir.6KG096200, Pavir.6KG096300, Pavir.6KG096900, Pavir.6KG097000, Pavir.6KG097700, Pavir.6KG098700, Pavir.6KG099300, Pavir.6KG099900, Pavir.6KG100900, Pavir.6KG101000, Pavir.6KG102100, Pavir.6KG102500, Pavir.6KG102800, Pavir.6KG103400, Pavir.6KG104000, Pavir.6KG104100, Pavir.6KG104400, Pavir.6KG104500, Pavir.6KG104800, Pavir.6KG105200, Pavir.6KG106100, Pavir.6KG107300,
Pavir.6KG107700, Pavir.6KG108400, Pavir.6KG109100, Pavir.6KG109400, Pavir.6KG109700, Pavir.6KG109800, Pavir.6KG109900, Pavir.6KG110100, Pavir.6KG111300, Pavir.6KG111800, Pavir.6KG112000, Pavir.6KG112700, Pavir.6KG113400, Pavir.6KG113500, Pavir.6KG116300, Pavir.6KG117300, Pavir.6KG117600, Pavir.6KG118000, Pavir.6KG118700, Pavir.6KG118900, Pavir.6KG119000, Pavir.6KG119300, Pavir.6KG119600, Pavir.6KG121000, Pavir.6KG121300,
Pavir.6KG121400, Pavir.6KG121900, Pavir.6KG123300, Pavir.6KG124200, Pavir.6KG124700, Pavir.6KG124900, Pavir.6KG125400, Pavir.6KG125800, Pavir.6KG127400, Pavir.6KG127500, Pavir.6KG127600, Pavir.6KG128800, Pavir.6KG129900, Pavir.6KG131400, Pavir.6KG132300, Pavir.6KG132400, Pavir.6KG132500, Pavir.6KG133200, Pavir.6KG133900, Pavir.6KG134000, Pavir.6KG134100, Pavir.6KG134200, Pavir.6KG134600, Pavir.6KG135500, Pavir.6KG136000,
Pavir.6KG136800, Pavir.6KG138100, Pavir.6KG139000, Pavir.6KG140100, Pavir.6KG141100, Pavir.6KG141800, Pavir.6KG142200, Pavir.6KG142900, Pavir.6KG143100, Pavir.6KG143200, Pavir.6KG143600, Pavir.6KG144100, Pavir.6KG144700, Pavir.6KG144900, Pavir.6KG145100, Pavir.6KG145500, Pavir.6KG146400, Pavir.6KG146600, Pavir.6KG147400, Pavir.6KG147500, Pavir.6KG147900, Pavir.6KG148500, Pavir.6KG148600, Pavir.6KG148700, Pavir.6KG148900,
Pavir.6KG149000, Pavir.6KG149700, Pavir.6KG149800, Pavir.6KG151300, Pavir.6KG151400, Pavir.6KG152800, Pavir.6KG152900, Pavir.6KG153400, Pavir.6KG153600, Pavir.6KG156000, Pavir.6KG156200, Pavir.6KG157700, Pavir.6KG158700, Pavir.6KG160600, Pavir.6KG160900, Pavir.6KG162100, Pavir.6KG162900, Pavir.6KG163800, Pavir.6KG164100, Pavir.6KG164200, Pavir.6KG164900, Pavir.6KG165000, Pavir.6KG165400, Pavir.6KG166300, Pavir.6KG166500,
Pavir.6KG167300, Pavir.6KG168900, Pavir.6KG169100, Pavir.6KG169900, Pavir.6KG170000, Pavir.6KG172600, Pavir.6KG173200, Pavir.6KG173400, Pavir.6KG173500, Pavir.6KG173700, Pavir.6KG173800, Pavir.6KG175200, Pavir.6KG175900, Pavir.6KG176000, Pavir.6KG176300, Pavir.6KG176500, Pavir.6KG178100, Pavir.6KG179600, Pavir.6KG181100, Pavir.6KG181300, Pavir.6KG182300, Pavir.6KG182500, Pavir.6KG183000, Pavir.6KG183800, Pavir.6KG183900,
Pavir.6KG184300, Pavir.6KG184900, Pavir.6KG185000, Pavir.6KG185700, Pavir.6KG185900, Pavir.6KG186300, Pavir.6KG186400, Pavir.6KG186800, Pavir.6KG186900, Pavir.6KG187000, Pavir.6KG187100, Pavir.6KG187300, Pavir.6KG187400, Pavir.6KG188200, Pavir.6KG188300, Pavir.6KG188800, Pavir.6KG190200, Pavir.6KG191500, Pavir.6KG191700, Pavir.6KG191800, Pavir.6KG192700, Pavir.6KG192800, Pavir.6KG193100, Pavir.6KG193400, Pavir.6KG196000,
Pavir.6KG196100, Pavir.6KG196400, Pavir.6KG197400, Pavir.6KG197700, Pavir.6KG198900, Pavir.6KG199000, Pavir.6KG199100, Pavir.6KG200300, Pavir.6KG201600, Pavir.6KG202200, Pavir.6KG202300, Pavir.6KG203400, Pavir.6KG203800, Pavir.6KG204500, Pavir.6KG205300, Pavir.6KG205800, Pavir.6KG206200, Pavir.6KG206300, Pavir.6KG207000, Pavir.6KG207800, Pavir.6KG207900, Pavir.6KG208700, Pavir.6KG208800, Pavir.6KG209000, Pavir.6KG210400,
Pavir.6KG210500, Pavir.6KG211200, Pavir.6KG212100, Pavir.6KG212700, Pavir.6KG213100, Pavir.6KG213600, Pavir.6KG213700, Pavir.6KG215400, Pavir.6KG217400, Pavir.6KG217500, Pavir.6KG217700, Pavir.6KG219600, Pavir.6KG219800, Pavir.6KG220400, Pavir.6KG220500, Pavir.6KG222200, Pavir.6KG222600, Pavir.6KG223900, Pavir.6KG227000, Pavir.6KG227400, Pavir.6KG227900, Pavir.6KG228100, Pavir.6KG228800, Pavir.6KG229300, Pavir.6KG229600,
Pavir.6KG230900, Pavir.6KG231900, Pavir.6KG232000, Pavir.6KG232300, Pavir.6KG233600, Pavir.6KG235600, Pavir.6KG236500, Pavir.6KG238100, Pavir.6KG241200, Pavir.6KG241900, Pavir.6KG242200, Pavir.6KG242500, Pavir.6KG244000, Pavir.6KG245000, Pavir.6KG245800, Pavir.6KG246000, Pavir.6KG246400, Pavir.6KG246600, Pavir.6KG247100, Pavir.6KG247600, Pavir.6KG248300, Pavir.6KG248700, Pavir.6KG248900, Pavir.6KG249200, Pavir.6KG249300,
Pavir.6KG249400, Pavir.6KG249600, Pavir.6KG249800, Pavir.6KG249900, Pavir.6KG250100, Pavir.6KG250300, Pavir.6KG250500, Pavir.6KG250600, Pavir.6KG250900, Pavir.6KG251000, Pavir.6KG251400, Pavir.6KG251500, Pavir.6KG252600, Pavir.6KG252800, Pavir.6KG253300, Pavir.6KG253400, Pavir.6KG253500, Pavir.6KG253700, Pavir.6KG253800, Pavir.6KG254200, Pavir.6KG254400, Pavir.6KG254700, Pavir.6KG255000, Pavir.6KG255800, Pavir.6KG257000,
Pavir.6KG257100, Pavir.6KG257500, Pavir.6KG258700, Pavir.6KG259700, Pavir.6KG260500, Pavir.6KG260700, Pavir.6KG261500, Pavir.6KG262200, Pavir.6KG262600, Pavir.6KG263400, Pavir.6KG265100, Pavir.6KG265700, Pavir.6KG266700, Pavir.6KG268300, Pavir.6KG268800, Pavir.6KG269000, Pavir.6KG269100, Pavir.6KG269200, Pavir.6KG269700, Pavir.6KG270700, Pavir.6KG271400, Pavir.6KG272800, Pavir.6KG272900, Pavir.6KG273300, Pavir.6KG274200,
Pavir.6KG275200, Pavir.6KG276100, Pavir.6KG276200, Pavir.6KG276700, Pavir.6KG277700, Pavir.6KG277900, Pavir.6KG278200, Pavir.6KG279600, Pavir.6KG280000, Pavir.6KG280100, Pavir.6KG281000, Pavir.6KG281600, Pavir.6KG281800, Pavir.6KG282300, Pavir.6KG284000, Pavir.6KG284200, Pavir.6KG286000, Pavir.6KG286500, Pavir.6KG287400, Pavir.6KG287500, Pavir.6KG287800, Pavir.6KG288900, Pavir.6KG289100, Pavir.6KG289200, Pavir.6KG290600,
Pavir.6KG290700, Pavir.6KG292600, Pavir.6KG293800, Pavir.6KG296000, Pavir.6KG296100, Pavir.6KG296600, Pavir.6KG297400, Pavir.6KG298000, Pavir.6KG298500, Pavir.6KG300000, Pavir.6KG300400, Pavir.6KG300700, Pavir.6KG301500, Pavir.6KG301800, Pavir.6KG304100, Pavir.6KG304800, Pavir.6KG306000, Pavir.6KG306100, Pavir.6KG306300, Pavir.6KG306600, Pavir.6KG307400, Pavir.6KG307500, Pavir.6KG307700, Pavir.6KG308300, Pavir.6KG308600,
Pavir.6KG309300, Pavir.6KG309400, Pavir.6KG309600, Pavir.6KG310000, Pavir.6KG311200, Pavir.6KG311300, Pavir.6KG312000, Pavir.6KG312400, Pavir.6KG313100, Pavir.6KG313700, Pavir.6KG314100, Pavir.6KG315300, Pavir.6KG316100, Pavir.6KG316700, Pavir.6KG318200, Pavir.6KG318300, Pavir.6KG319000, Pavir.6KG319600, Pavir.6KG320000, Pavir.6KG320700, Pavir.6KG321100, Pavir.6KG321400, Pavir.6KG322000, Pavir.6KG322100, Pavir.6KG322200,
Pavir.6KG322400, Pavir.6KG323100, Pavir.6KG323400, Pavir.6KG323500, Pavir.6KG323600, Pavir.6KG324400, Pavir.6KG324500, Pavir.6KG324700, Pavir.6KG325200, Pavir.6KG325300, Pavir.6KG325400, Pavir.6KG325800, Pavir.6KG326300, Pavir.6KG326600, Pavir.6KG326700, Pavir.6KG326800, Pavir.6KG327900, Pavir.6KG329200, Pavir.6KG331500, Pavir.6KG331700, Pavir.6KG332200, Pavir.6KG333000, Pavir.6KG333300, Pavir.6KG334600, Pavir.6KG334800,
Pavir.6KG335600, Pavir.6KG335800, Pavir.6KG336400, Pavir.6KG336800, Pavir.6KG337300, Pavir.6KG337400, Pavir.6KG337500, Pavir.6KG337800, Pavir.6KG338700, Pavir.6KG338900, Pavir.6KG339100, Pavir.6KG341100, Pavir.6KG341200, Pavir.6KG341400, Pavir.6KG341500, Pavir.6KG342400, Pavir.6KG342500, Pavir.6KG342600, Pavir.6KG342700, Pavir.6KG342900, Pavir.6KG343300, Pavir.6KG343500, Pavir.6KG343700, Pavir.6KG344100, Pavir.6KG344800,
Pavir.6KG345000, Pavir.6KG346600, Pavir.6KG347900, Pavir.6KG349300, Pavir.6KG351500, Pavir.6KG352300, Pavir.6KG352600, Pavir.6KG353100, Pavir.6KG353500, Pavir.6KG354900, Pavir.6KG355000, Pavir.6KG356100, Pavir.6KG358100, Pavir.6KG358200, Pavir.6KG359100, Pavir.6KG360000, Pavir.6KG360500, Pavir.6KG360800, Pavir.6KG360900, Pavir.6KG361100, Pavir.6KG361700, Pavir.6KG362000, Pavir.6KG362100, Pavir.6KG362400, Pavir.6KG362500,
Pavir.6KG363000, Pavir.6KG363100, Pavir.6KG364000, Pavir.6KG365300, Pavir.6KG365400, Pavir.6KG365900, Pavir.6KG366600, Pavir.6KG367100, Pavir.6KG368200, Pavir.6KG368400, Pavir.6KG368900, Pavir.6KG370400, Pavir.6KG370500, Pavir.6KG370600, Pavir.6KG370700, Pavir.6KG371000, Pavir.6KG371100, Pavir.6KG371700, Pavir.6KG371800, Pavir.6KG372300, Pavir.6KG372600, Pavir.6KG372900, Pavir.6KG373300, Pavir.6KG374000, Pavir.6KG374500,
Pavir.6KG374700, Pavir.6KG374800, Pavir.6KG375200, Pavir.6KG376200, Pavir.6KG376500, Pavir.6KG377400, Pavir.6KG377500, Pavir.6KG377700, Pavir.6KG378000, Pavir.6KG378400, Pavir.6KG378700, Pavir.6KG378900, Pavir.6KG379000, Pavir.6KG379500, Pavir.6KG379700, Pavir.6KG379800, Pavir.6KG380300, Pavir.6KG380400, Pavir.6KG381500, Pavir.6KG383100, Pavir.6KG384000, Pavir.6KG384100, Pavir.6KG384200, Pavir.6KG384700, Pavir.6KG385100,
Pavir.6KG385400, Pavir.6KG388000, Pavir.6KG388100, Pavir.6KG389100, Pavir.6KG390400, Pavir.6KG391000, Pavir.6KG392000, Pavir.6KG392100, Pavir.6KG392300, Pavir.6KG392400, Pavir.6KG393500, Pavir.6KG394100, Pavir.6KG394200, Pavir.6KG394300, Pavir.6KG394400, Pavir.6KG394800, Pavir.6KG396400, Pavir.6KG398600, Pavir.6KG399700, Pavir.6KG400500, Pavir.6KG401000, Pavir.6KG401200, Pavir.6KG401300, Pavir.6KG401600, Pavir.6KG401900,
Pavir.6KG402400, Pavir.6KG402700, Pavir.6KG402900, Pavir.6KG403000, Pavir.6KG403400, Pavir.6KG404800, Pavir.6KG405400, Pavir.6KG405800, Pavir.6KG406400, Pavir.6KG406500, Pavir.6KG406900, Pavir.6KG407100, Pavir.6KG407900, Pavir.6KG408500, Pavir.6KG408900, Pavir.6KG409500, Pavir.6KG409900, Pavir.6KG411800, Pavir.6KG411900, Pavir.6KG413000, Pavir.6KG413200, Pavir.6KG414100, Pavir.6KG415000, Pavir.6KG415200, Pavir.6KG415600,
Pavir.6KG415800, Pavir.6KG415900, Pavir.6KG416800, Pavir.6NG000800, Pavir.6NG001500, Pavir.6NG003100, Pavir.6NG003400, Pavir.6NG003600, Pavir.6NG004200, Pavir.6NG004300, Pavir.6NG004900, Pavir.6NG009100, Pavir.6NG009400, Pavir.6NG009500, Pavir.6NG011100, Pavir.6NG011200, Pavir.6NG011300, Pavir.6NG011400, Pavir.6NG011600, Pavir.6NG011900, Pavir.6NG012000, Pavir.6NG012400, Pavir.6NG013200, Pavir.6NG013600, Pavir.6NG013700,
Pavir.6NG013800, Pavir.6NG014000, Pavir.6NG014400, Pavir.6NG015000, Pavir.6NG015300, Pavir.6NG015500, Pavir.6NG015600, Pavir.6NG015700, Pavir.6NG016100, Pavir.6NG016400, Pavir.6NG016700, Pavir.6NG016800, Pavir.6NG017100, Pavir.6NG019200, Pavir.6NG019800, Pavir.6NG020200, Pavir.6NG020300, Pavir.6NG020900, Pavir.6NG021000, Pavir.6NG021600, Pavir.6NG022500, Pavir.6NG023000, Pavir.6NG023900, Pavir.6NG024000, Pavir.6NG024600,
Pavir.6NG025000, Pavir.6NG025300, Pavir.6NG025600, Pavir.6NG025700, Pavir.6NG026000, Pavir.6NG026100, Pavir.6NG026300, Pavir.6NG026700, Pavir.6NG027500, Pavir.6NG028400, Pavir.6NG028700, Pavir.6NG029500, Pavir.6NG030100, Pavir.6NG032400, Pavir.6NG032800, Pavir.6NG033500, Pavir.6NG033900, Pavir.6NG034000, Pavir.6NG034400, Pavir.6NG034800, Pavir.6NG035100, Pavir.6NG036100, Pavir.6NG036200, Pavir.6NG038200, Pavir.6NG038600,
Pavir.6NG039800, Pavir.6NG040100, Pavir.6NG040300, Pavir.6NG040800, Pavir.6NG041000, Pavir.6NG041400, Pavir.6NG041700, Pavir.6NG042600, Pavir.6NG042900, Pavir.6NG044400, Pavir.6NG044500, Pavir.6NG046400, Pavir.6NG046700, Pavir.6NG046800, Pavir.6NG048600, Pavir.6NG048900, Pavir.6NG050200, Pavir.6NG050500, Pavir.6NG050600, Pavir.6NG050900, Pavir.6NG051800, Pavir.6NG052000, Pavir.6NG052300, Pavir.6NG052600, Pavir.6NG052800,
Pavir.6NG053500, Pavir.6NG054800, Pavir.6NG055300, Pavir.6NG055800, Pavir.6NG055900, Pavir.6NG056000, Pavir.6NG056200, Pavir.6NG057900, Pavir.6NG058100, Pavir.6NG059300, Pavir.6NG059500, Pavir.6NG061500, Pavir.6NG061600, Pavir.6NG061700, Pavir.6NG061800, Pavir.6NG061900, Pavir.6NG062200, Pavir.6NG063000, Pavir.6NG063300, Pavir.6NG064200, Pavir.6NG064300, Pavir.6NG064400, Pavir.6NG065000, Pavir.6NG065100, Pavir.6NG065500,
Pavir.6NG066100, Pavir.6NG066400, Pavir.6NG066600, Pavir.6NG069300, Pavir.6NG069700, Pavir.6NG070000, Pavir.6NG070500, Pavir.6NG070600, Pavir.6NG071700, Pavir.6NG071900, Pavir.6NG072400, Pavir.6NG072600, Pavir.6NG072700, Pavir.6NG072900, Pavir.6NG073900, Pavir.6NG074300, Pavir.6NG075500, Pavir.6NG078400, Pavir.6NG078900, Pavir.6NG079300, Pavir.6NG080500, Pavir.6NG082800, Pavir.6NG085300, Pavir.6NG085500, Pavir.6NG085600,
Pavir.6NG085700, Pavir.6NG087700, Pavir.6NG088700, Pavir.6NG090000, Pavir.6NG091600, Pavir.6NG092400, Pavir.6NG093400, Pavir.6NG093900, Pavir.6NG094000, Pavir.6NG094700, Pavir.6NG096200, Pavir.6NG097100, Pavir.6NG097200, Pavir.6NG097800, Pavir.6NG098300, Pavir.6NG098400, Pavir.6NG098600, Pavir.6NG099800, Pavir.6NG099900, Pavir.6NG100200, Pavir.6NG102300, Pavir.6NG102600, Pavir.6NG103200, Pavir.6NG103300, Pavir.6NG103600,
Pavir.6NG104000, Pavir.6NG104500, Pavir.6NG104800, Pavir.6NG105700, Pavir.6NG105900, Pavir.6NG106900, Pavir.6NG107000, Pavir.6NG107100, Pavir.6NG107600, Pavir.6NG107900, Pavir.6NG108000, Pavir.6NG108300, Pavir.6NG108800, Pavir.6NG109700, Pavir.6NG111000, Pavir.6NG111300, Pavir.6NG111700, Pavir.6NG111800, Pavir.6NG111900, Pavir.6NG112100, Pavir.6NG112800, Pavir.6NG113200, Pavir.6NG114500, Pavir.6NG115100, Pavir.6NG115200,
Pavir.6NG115900, Pavir.6NG116000, Pavir.6NG116300, Pavir.6NG116900, Pavir.6NG117600, Pavir.6NG119100, Pavir.6NG119500, Pavir.6NG119700, Pavir.6NG119800, Pavir.6NG121500, Pavir.6NG121700, Pavir.6NG123100, Pavir.6NG123200, Pavir.6NG124200, Pavir.6NG124600, Pavir.6NG124900, Pavir.6NG125000, Pavir.6NG126000, Pavir.6NG126700, Pavir.6NG126800, Pavir.6NG128900, Pavir.6NG129600, Pavir.6NG130000, Pavir.6NG130400, Pavir.6NG131000,
Pavir.6NG131800, Pavir.6NG133600, Pavir.6NG133900, Pavir.6NG134200, Pavir.6NG134400, Pavir.6NG135700, Pavir.6NG135800, Pavir.6NG135900, Pavir.6NG136400, Pavir.6NG137600, Pavir.6NG137800, Pavir.6NG138100, Pavir.6NG138200, Pavir.6NG138400, Pavir.6NG138600, Pavir.6NG139000, Pavir.6NG139900, Pavir.6NG140400, Pavir.6NG140500, Pavir.6NG140700, Pavir.6NG142600, Pavir.6NG144200, Pavir.6NG144300, Pavir.6NG145500, Pavir.6NG146300,
Pavir.6NG147100, Pavir.6NG148200, Pavir.6NG148400, Pavir.6NG150100, Pavir.6NG151000, Pavir.6NG151200, Pavir.6NG152700, Pavir.6NG154800, Pavir.6NG155800, Pavir.6NG156400, Pavir.6NG158500, Pavir.6NG158700, Pavir.6NG159100, Pavir.6NG159200, Pavir.6NG160800, Pavir.6NG161200, Pavir.6NG161600, Pavir.6NG163200, Pavir.6NG163900, Pavir.6NG164100, Pavir.6NG164200, Pavir.6NG164500, Pavir.6NG164600, Pavir.6NG166900, Pavir.6NG167800,
Pavir.6NG167900, Pavir.6NG169900, Pavir.6NG172700, Pavir.6NG172900, Pavir.6NG174000, Pavir.6NG175200, Pavir.6NG175300, Pavir.6NG176300, Pavir.6NG176600, Pavir.6NG177000, Pavir.6NG177100, Pavir.6NG177800, Pavir.6NG178300, Pavir.6NG178600, Pavir.6NG179700, Pavir.6NG179900, Pavir.6NG180100, Pavir.6NG180600, Pavir.6NG181500, Pavir.6NG181600, Pavir.6NG182100, Pavir.6NG182900, Pavir.6NG183100, Pavir.6NG183800, Pavir.6NG184800,
Pavir.6NG184900, Pavir.6NG185900, Pavir.6NG186000, Pavir.6NG187300, Pavir.6NG187700, Pavir.6NG188000, Pavir.6NG188900, Pavir.6NG189000, Pavir.6NG190800, Pavir.6NG191900, Pavir.6NG192000, Pavir.6NG193500, Pavir.6NG195600, Pavir.6NG196700, Pavir.6NG197100, Pavir.6NG198800, Pavir.6NG198900, Pavir.6NG200400, Pavir.6NG200700, Pavir.6NG201100, Pavir.6NG201500, Pavir.6NG202300, Pavir.6NG202500, Pavir.6NG202600, Pavir.6NG203200,
Pavir.6NG203300, Pavir.6NG203700, Pavir.6NG204200, Pavir.6NG204400, Pavir.6NG204900, Pavir.6NG205000, Pavir.6NG205600, Pavir.6NG205700, Pavir.6NG206100, Pavir.6NG206700, Pavir.6NG206900, Pavir.6NG207700, Pavir.6NG209900, Pavir.6NG211300, Pavir.6NG211400, Pavir.6NG213200, Pavir.6NG213300, Pavir.6NG213600, Pavir.6NG214200, Pavir.6NG215100, Pavir.6NG215700, Pavir.6NG216600, Pavir.6NG217900, Pavir.6NG218300, Pavir.6NG218900,
Pavir.6NG219100, Pavir.6NG219900, Pavir.6NG220900, Pavir.6NG221500, Pavir.6NG221600, Pavir.6NG221700, Pavir.6NG223200, Pavir.6NG223600, Pavir.6NG225800, Pavir.6NG226100, Pavir.6NG226900, Pavir.6NG227100, Pavir.6NG227200, Pavir.6NG227600, Pavir.6NG227700, Pavir.6NG228500, Pavir.6NG230800, Pavir.6NG231200, Pavir.6NG231300, Pavir.6NG231400, Pavir.6NG233200, Pavir.6NG233800, Pavir.6NG235000, Pavir.6NG236300, Pavir.6NG236700,
Pavir.6NG238300, Pavir.6NG239300, Pavir.6NG239400, Pavir.6NG240000, Pavir.6NG240600, Pavir.6NG241100, Pavir.6NG241500, Pavir.6NG241600, Pavir.6NG243000, Pavir.6NG244600, Pavir.6NG246500, Pavir.6NG247200, Pavir.6NG247300, Pavir.6NG247800, Pavir.6NG248800, Pavir.6NG250200, Pavir.6NG250900, Pavir.6NG251600, Pavir.6NG252400, Pavir.6NG253600, Pavir.6NG255300, Pavir.6NG255500, Pavir.6NG255700, Pavir.6NG257500, Pavir.6NG257800,
Pavir.6NG258500, Pavir.6NG262400, Pavir.6NG263200, Pavir.6NG263600, Pavir.6NG264800, Pavir.6NG265400, Pavir.6NG265500, Pavir.6NG265700, Pavir.6NG266400, Pavir.6NG267200, Pavir.6NG267900, Pavir.6NG269000, Pavir.6NG269500, Pavir.6NG269700, Pavir.6NG269800, Pavir.6NG269900, Pavir.6NG270900, Pavir.6NG272900, Pavir.6NG273000, Pavir.6NG273100, Pavir.6NG273600, Pavir.6NG273800, Pavir.6NG274200, Pavir.6NG274400, Pavir.6NG274700,
Pavir.6NG275400, Pavir.6NG276600, Pavir.6NG276900, Pavir.6NG277900, Pavir.6NG279600, Pavir.6NG279700, Pavir.6NG280100, Pavir.6NG280800, Pavir.6NG281500, Pavir.6NG281700, Pavir.6NG283000, Pavir.6NG283200, Pavir.6NG283600, Pavir.6NG283900, Pavir.6NG284000, Pavir.6NG284700, Pavir.6NG285300, Pavir.6NG288100, Pavir.6NG288600, Pavir.6NG288700, Pavir.6NG289200, Pavir.6NG289800, Pavir.6NG290000, Pavir.6NG291900, Pavir.6NG292100,
Pavir.6NG292200, Pavir.6NG293000, Pavir.6NG296500, Pavir.6NG296600, Pavir.6NG297200, Pavir.6NG297300, Pavir.6NG297500, Pavir.6NG297600, Pavir.6NG299000, Pavir.6NG300800, Pavir.6NG300900, Pavir.6NG301300, Pavir.6NG302000, Pavir.6NG302700, Pavir.6NG303000, Pavir.6NG303400, Pavir.6NG303900, Pavir.6NG304300, Pavir.6NG304400, Pavir.6NG305100, Pavir.6NG306000, Pavir.6NG306200, Pavir.6NG306300, Pavir.6NG306400, Pavir.6NG306600,
Pavir.6NG307100, Pavir.6NG307600, Pavir.6NG307700, Pavir.6NG308000, Pavir.6NG308100, Pavir.6NG308200, Pavir.6NG308600, Pavir.6NG308900, Pavir.6NG309500, Pavir.6NG310000, Pavir.6NG310300, Pavir.6NG311100, Pavir.6NG311400, Pavir.6NG311500, Pavir.6NG311700, Pavir.6NG312700, Pavir.6NG313000, Pavir.6NG314100, Pavir.6NG314200, Pavir.6NG314300, Pavir.6NG314700, Pavir.6NG315100, Pavir.6NG315400, Pavir.6NG315900, Pavir.6NG316000,
Pavir.6NG316100, Pavir.6NG316300, Pavir.6NG316900, Pavir.6NG317000, Pavir.6NG317500, Pavir.6NG317600, Pavir.6NG318100, Pavir.6NG318800, Pavir.6NG320200, Pavir.6NG322200, Pavir.6NG322800, Pavir.6NG323100, Pavir.6NG323200, Pavir.6NG323400, Pavir.6NG323500, Pavir.6NG324300, Pavir.6NG324400, Pavir.6NG324500, Pavir.6NG325600, Pavir.6NG326400, Pavir.6NG326800, Pavir.6NG327100, Pavir.6NG327200, Pavir.6NG327500, Pavir.6NG328900,
Pavir.6NG329000, Pavir.6NG329200, Pavir.6NG329300, Pavir.6NG329500, Pavir.6NG329700, Pavir.6NG330600, Pavir.6NG331300, Pavir.6NG331600, Pavir.6NG331700, Pavir.6NG332200, Pavir.6NG333600, Pavir.6NG334100, Pavir.6NG334200, Pavir.6NG334500, Pavir.6NG335500, Pavir.6NG336000, Pavir.6NG336300, Pavir.6NG338400, Pavir.6NG339200, Pavir.6NG339600, Pavir.6NG339800, Pavir.6NG339900, Pavir.6NG340000, Pavir.6NG340200, Pavir.6NG340300,
Pavir.6NG340500, Pavir.6NG340600, Pavir.6NG341200, Pavir.6NG341600, Pavir.6NG341700, Pavir.6NG342000, Pavir.6NG342100, Pavir.6NG342200, Pavir.6NG344100, Pavir.6NG344300, Pavir.6NG345000, Pavir.6NG345300, Pavir.6NG345400, Pavir.6NG346600, Pavir.6NG347200, Pavir.6NG349100, Pavir.6NG349400, Pavir.6NG350600, Pavir.6NG350700, Pavir.6NG350800, Pavir.6NG351500, Pavir.6NG351800, Pavir.6NG352100, Pavir.6NG352200, Pavir.6NG352900,
Pavir.6NG353100, Pavir.6NG353200, Pavir.6NG353400, Pavir.6NG353700, Pavir.6NG354100, Pavir.6NG354200, Pavir.6NG354600, Pavir.6NG355000, Pavir.6NG355200, Pavir.6NG356000, Pavir.6NG356100, Pavir.6NG356200, Pavir.6NG356700, Pavir.6NG358800, Pavir.6NG359200, Pavir.6NG359500, Pavir.6NG360300, Pavir.6NG360400, Pavir.6NG360500, Pavir.6NG360600, Pavir.6NG362000, Pavir.6NG362900, Pavir.6NG364200, Pavir.6NG364800, Pavir.6NG365000,
Pavir.6NG365200, Pavir.6NG365500, Pavir.6NG367100, Pavir.6NG367200, Pavir.6NG367400, Pavir.6NG368600, Pavir.6NG369300, Pavir.6NG371200, Pavir.6NG372000, Pavir.7KG000300, Pavir.7KG000400, Pavir.7KG000800, Pavir.7KG003400, Pavir.7KG004400, Pavir.7KG004800, Pavir.7KG005400, Pavir.7KG005900, Pavir.7KG006100, Pavir.7KG006200, Pavir.7KG006500, Pavir.7KG006800, Pavir.7KG007500, Pavir.7KG007900, Pavir.7KG008200, Pavir.7KG008500,
Pavir.7KG008600, Pavir.7KG009600, Pavir.7KG011400, Pavir.7KG011700, Pavir.7KG012600, Pavir.7KG013100, Pavir.7KG013300, Pavir.7KG014000, Pavir.7KG016300, Pavir.7KG017200, Pavir.7KG017700, Pavir.7KG018200, Pavir.7KG019100, Pavir.7KG020600, Pavir.7KG021000, Pavir.7KG021700, Pavir.7KG023700, Pavir.7KG024300, Pavir.7KG024500, Pavir.7KG025400, Pavir.7KG026000, Pavir.7KG026500, Pavir.7KG027200, Pavir.7KG033100, Pavir.7KG033300,
Pavir.7KG034400, Pavir.7KG034600, Pavir.7KG035100, Pavir.7KG035500, Pavir.7KG035800, Pavir.7KG036200, Pavir.7KG036700, Pavir.7KG038000, Pavir.7KG038300, Pavir.7KG038600, Pavir.7KG039800, Pavir.7KG040000, Pavir.7KG040600, Pavir.7KG042000, Pavir.7KG042200, Pavir.7KG044200, Pavir.7KG044600, Pavir.7KG045100, Pavir.7KG045600, Pavir.7KG045900, Pavir.7KG046300, Pavir.7KG047800, Pavir.7KG047900, Pavir.7KG048200, Pavir.7KG048900,
Pavir.7KG049000, Pavir.7KG049200, Pavir.7KG049300, Pavir.7KG049900, Pavir.7KG050400, Pavir.7KG050900, Pavir.7KG051100, Pavir.7KG054300, Pavir.7KG055100, Pavir.7KG058500, Pavir.7KG059000, Pavir.7KG059700, Pavir.7KG059800, Pavir.7KG060800, Pavir.7KG061600, Pavir.7KG062000, Pavir.7KG062600, Pavir.7KG063900, Pavir.7KG065000, Pavir.7KG065100, Pavir.7KG065300, Pavir.7KG067800, Pavir.7KG068600, Pavir.7KG069100, Pavir.7KG069800,
Pavir.7KG070100, Pavir.7KG070200, Pavir.7KG070300, Pavir.7KG071300, Pavir.7KG072300, Pavir.7KG072500, Pavir.7KG072800, Pavir.7KG074200, Pavir.7KG074600, Pavir.7KG075300, Pavir.7KG076200, Pavir.7KG076600, Pavir.7KG077200, Pavir.7KG078800, Pavir.7KG079100, Pavir.7KG079500, Pavir.7KG080700, Pavir.7KG082100, Pavir.7KG082400, Pavir.7KG082700, Pavir.7KG083500, Pavir.7KG083700, Pavir.7KG083800, Pavir.7KG084800, Pavir.7KG085600,
Pavir.7KG086200, Pavir.7KG086300, Pavir.7KG087400, Pavir.7KG087500, Pavir.7KG088500, Pavir.7KG089100, Pavir.7KG089900, Pavir.7KG091100, Pavir.7KG093700, Pavir.7KG094300, Pavir.7KG094900, Pavir.7KG095000, Pavir.7KG095300, Pavir.7KG095600, Pavir.7KG097000, Pavir.7KG098000, Pavir.7KG099100, Pavir.7KG100000, Pavir.7KG100100, Pavir.7KG101300, Pavir.7KG102600, Pavir.7KG103000, Pavir.7KG103400, Pavir.7KG104000, Pavir.7KG104400,
Pavir.7KG104600, Pavir.7KG106700, Pavir.7KG108400, Pavir.7KG109700, Pavir.7KG110000, Pavir.7KG110300, Pavir.7KG110400, Pavir.7KG110500, Pavir.7KG111300, Pavir.7KG112000, Pavir.7KG112900, Pavir.7KG113800, Pavir.7KG114200, Pavir.7KG115300, Pavir.7KG117000, Pavir.7KG117400, Pavir.7KG118300, Pavir.7KG118800, Pavir.7KG119300, Pavir.7KG119500, Pavir.7KG120400, Pavir.7KG120500, Pavir.7KG120600, Pavir.7KG121500, Pavir.7KG121600,
Pavir.7KG122200, Pavir.7KG122400, Pavir.7KG122500, Pavir.7KG122600, Pavir.7KG122800, Pavir.7KG123300, Pavir.7KG124100, Pavir.7KG127000, Pavir.7KG127400, Pavir.7KG127800, Pavir.7KG128000, Pavir.7KG128500, Pavir.7KG128800, Pavir.7KG129500, Pavir.7KG129600, Pavir.7KG130800, Pavir.7KG130900, Pavir.7KG131000, Pavir.7KG131100, Pavir.7KG131600, Pavir.7KG132200, Pavir.7KG132600, Pavir.7KG133200, Pavir.7KG134900, Pavir.7KG137100,
Pavir.7KG139400, Pavir.7KG139500, Pavir.7KG140200, Pavir.7KG140500, Pavir.7KG141000, Pavir.7KG142500, Pavir.7KG142800, Pavir.7KG143400, Pavir.7KG143700, Pavir.7KG143800, Pavir.7KG143900, Pavir.7KG145200, Pavir.7KG145500, Pavir.7KG146000, Pavir.7KG146100, Pavir.7KG146800, Pavir.7KG146900, Pavir.7KG147100, Pavir.7KG148300, Pavir.7KG149700, Pavir.7KG149900, Pavir.7KG150100, Pavir.7KG150500, Pavir.7KG150900, Pavir.7KG151000
